Methylglyoxal degradation in Paraburkholderia rhizosphaerae

Class: Secondary metabolite metabolism. Proteins placed by automatic annotation (unreviewed entries).

Sub-pathway: (R)-lactate from methylglyoxal
Step 1 of 2: lactoylglutathione lyase (EC 4.4.1.5). Genes: BX592_103168 (A0A4R8M0G9)
  (R)-S-lactoylglutathione = methylglyoxal + glutathione [RHEA:19069]
Step 2 of 2: hydroxyacylglutathione hydrolase (EC 3.1.2.6). Genes: gloB (BX592_11293, A0A4R8LNA1)
  an S-(2-hydroxyacyl)glutathione + H2O = a 2-hydroxy carboxylate + glutathione + H(+) [RHEA:21864]
